L-valine biosynthesis in Bifidobacterium xylocopae

Class: Amino-acid biosynthesis. Proteins placed by automatic annotation (unreviewed entries).

Sub-pathway: L-valine from pyruvate
Step 1 of 4: acetolactate synthase (EC 2.2.1.6). Genes: CRD59_05065 (A0A366KCF4), ilvB (CRD59_05060, A0A366KDJ0)
  2 pyruvate + H(+) = (2S)-2-acetolactate + CO2 [RHEA:25249]
Step 4 of 4: branched-chain-amino-acid transaminase (EC 2.6.1.42). Genes: CRD59_04735 (A0A366KDR6)
  L-isoleucine + 2-oxoglutarate = (S)-3-methyl-2-oxopentanoate + L-glutamate [RHEA:24801]
  L-leucine + 2-oxoglutarate = 4-methyl-2-oxopentanoate + L-glutamate [RHEA:18321]
  L-valine + 2-oxoglutarate = 3-methyl-2-oxobutanoate + L-glutamate [RHEA:24813]
